Tryptophan metabolism in Paenibacillus terrae (strain HPL-003)
Subsystem of Path2Models BMID000000140306, a genome-scale metabolic model of Paenibacillus terrae (strain HPL-003). It holds 8 reactions and 6 genes.
The model assigns no subsystems; reactions are grouped by the KEGG pathway of their KEGG reaction, so a group may be only a fragment of its pathway. Arrows are two-way because the pipeline did not curate directions.

reaction | equation | compartment | EC | gene rule | PMID
MNXR341_i: Acetyl-CoA:acetyl-CoA C-acetyltransferase | CoA + acetoacetyl-CoA(4-) <=> 2 acetyl-CoA(4-) | intracellular | 2.3.1.16, 2.3.1.9 | HPL003_14120 | -
MNXR46091_i: R02670 | 2 H(+) + 2 hydrogen peroxide + 2 superoxide + Cinnavalininate <=> 2 3-hydroxyanthranilate + 4 dioxygen | intracellular | 1.11.1.21, 1.11.1.6 | HPL003_20855 | -
MNXR274_i: 5-hydroxyindoleacetaldehyde:oxygen oxidoreductase | H(+) + (5-hydroxyindol-3-yl)acetate + hydrogen peroxide <=> (5-hydroxyindol-3-yl)acetaldehyde + H2O + dioxygen | intracellular | 1.2.3.1 | HPL003_12950 | -
MNXR275_i: 5-Hydroxyindoleacetaldehyde:NAD+ oxidoreductase | 2 H(+) + NADH(2-) + (5-hydroxyindol-3-yl)acetate <=> (5-hydroxyindol-3-yl)acetaldehyde + H2O + NAD(+) | intracellular | 1.2.1.3 | HPL003_12950 | -
MNXR103_i: 2-oxoadipate dehydrogenase complex | CoA + 2-oxoadipate(2-) + NAD(+) <=> NADH(2-) + CO(2) + glutaryl-CoA(5-) | intracellular | 1.2.1.52, 1.2.4.2, 1.8.1.4, 2.3.1.61 | HPL003_15375 | -
MNXR654_i: Indole-3-acetaldehyde:NAD+ oxidoreductase | H2O + indole-3-acetaldehyde + NAD(+) <=> 2 H(+) + NADH(2-) + indole-3-acetate | intracellular | 1.2.1.3 | HPL003_12950 | -
MNXR55042_i: Indole-3-acetamide amidohydrolase | H2O + indole-3-acetamide <=> NH4(+) + indole-3-acetate | intracellular | 3.5.1.4 | HPL003_22105 | -
MNXR2899_i: (S)-3-Hydroxybutanoyl-CoA:NAD+ oxidoreductase | H(+) + NADH(2-) + acetoacetyl-CoA(4-) <=> (S)-3-hydroxybutanoyl-CoA(4-) + NAD(+) | intracellular | 1.1.1.157, 1.1.1.211, 1.1.1.35 | HPL003_23185 | -

Genes: HPL003_14120, HPL003_20855, HPL003_15375, HPL003_12950, HPL003_22105, HPL003_23185